One subsystem of KBase model GCF_000328565.1, a genome-scale metabolic model of Mycobacterium sp. JS623: 3 reactions and 1 gene.
The model file names no subsystems; reactions are grouped by the subsystem or pathway that their identifiers have in BiGG, VMH, KEGG or MetaCyc, so a group may be only a fragment of its pathway.

1. Geranylgeranyl-diphosphate:geranylgeranyl-diphosphate geranylgeranyltransferase, EC 2.5.1.32, 2.5.1.99
   2 Geranylgeranyl diphosphate -> PPi + H+ + Prephytoene diphosphate  (cytosol)
   Genes: MYCSM_RS23705

2. prephytoene diphosphate:geranylgeranyl-diphosphate geranylgeranyltransferase, EC 2.5.1.32
   Prephytoene diphosphate -> PPi + H+ + 15-cis-Phytoene  (cytosol)
   Genes: MYCSM_RS23705

3. prephytoene diphosphate:geranylgeranyl-diphosphate geranylgeranyltransferase, EC 2.5.1.32
   Prephytoene diphosphate -> PPi + H+ + Phytoene  (cytosol)
   Genes: MYCSM_RS23705

Subsystem: Carotenoid biosynthesis